Chloroalkane and chloroalkene degradation - Pseudomyxococcus flavus
KEGG pathway pfly00625
Organism: Pseudomyxococcus flavus (Prokaryotes > Bacteria > Myxococcota > Pseudomyxococcus)
Projected from a reference pathway through KEGG orthologs, so not all of it need apply to this organism.
Only part of this genome's gene assignments is listed here.
Class: Metabolism > Xenobiotics biodegradation and metabolism

Reactions
* Formaldehyde => Formate. Formaldehyde + NAD+ + H2O <=> Formate + NADH + H+ (R00604, EC 1.2.1.46). Catalysed by glutathione-independent formaldehyde dehydrogenase: fdhA (VZL07_18415).
* trans-3-Chloro-2-propene-1-ol => trans-3-Chloroallyl aldehyde. trans-3-Chloro-2-propene-1-ol + NAD+ <=> trans-3-Chloroallyl aldehyde + NADH + H+ (R05233, EC 1.1.1.1). Catalysed by S-(hydroxymethyl)glutathione dehydrogenase / alcohol dehydrogenase: VZL07_36485.
* cis-3-Chloro-2-propene-1-ol => cis-3-Chloroallyl aldehyde. cis-3-Chloro-2-propene-1-ol + NAD+ <=> cis-3-Chloroallyl aldehyde + NADH + H+ (R05234, EC 1.1.1.1). Catalysed by S-(hydroxymethyl)glutathione dehydrogenase / alcohol dehydrogenase: VZL07_36485.
